# Chromatin organisation > nucleosome remodeling > other chromatin remodeling activities > Rad5/16-like group

Organism: Carica papaya
Source: MapMan bin assignment (PLAZA 5.0)

Chromatin organisation > nucleosome remodeling > other chromatin remodeling activities > Rad5/16-like group > chromatin remodeling factor (Rad5) (3):
Cpa.g.sc44.89, Cpa.g.sc47.56, Cpa.g.sc92.77

Chromatin organisation > nucleosome remodeling > other chromatin remodeling activities > Rad5/16-like group > chromatin remodeling factor (Rad5-like) (1):
Cpa.g.sc87.94

Identifier: 12.4.8.3
Parent bin: Chromatin organisation > nucleosome remodeling > other chromatin remodeling activities
Child terms with annotated genes: Chromatin organisation > nucleosome remodeling > other chromatin remodeling activities > Rad5/16-like group > chromatin remodeling factor (Rad5) (3); Chromatin organisation > nucleosome remodeling > other chromatin remodeling activities > Rad5/16-like group > chromatin remodeling factor (Rad5-like) (1)
